L-threonine degradation via oxydo-reductase pathway in Parabacteroides gordonii MS-1 = DSM 23371

Class: Amino-acid degradation. Proteins placed by automatic annotation (unreviewed entries).

Sub-pathway: glycine from L-threonine
Step 2 of 2: glycine C-acetyltransferase (EC 2.3.1.29). Genes: kbl (HMPREF1536_03735, A0A0F5J8P6)
  glycine + acetyl-CoA = (2S)-2-amino-3-oxobutanoate + CoA [RHEA:20736]
